Organism: Canis familiaris

Inferred computationally, by protein orthology, from the curated human pathway; names of forms and residue numbers follow that pathway's proteins.

Steps in order:

Reaction 1: Thiamin transport across the plasma membrane
Inputs: THMN [extracellular region]
Outputs: THMN [cytosol]
Catalyst: SLC19A2/3 [plasma membrane], thiamine transmembrane transporter activity
Where:
  THMN = thiamine(1+)
  SLC19A2/3 = any of SLC19A2, SLC19A3 (LOC486151)
PMID: 10391223, 16705148, 10391221, 14615284, 16371350, 10391222, 16790503
Leads to: step 2

Reaction 2: Thiamin is pyrophosphorylated
Inputs: ATP + THMN
Outputs: TPP + AMP
Compartment: cytosol
Catalyst: 2xTPK1:Mg2+, thiamine diphosphokinase activity (EC 2.7.6.2)
Where:
  TPP = thiamine(1+) diphosphate(3-)
  2xTPK1:Mg2+ = complex of 2 TPK1, Mg2+
PMID: 11342111, 11342117, 11435118
Leads to: step 4

Reaction 3: THTPA:Mg2+ hydrolyzes ThTP to TDP
Inputs: ThTP + H2O
Outputs: TPP + Pi
Compartment: cytosol
Catalyst: THTPA:Mg2+, thiamine triphosphate phosphatase activity (EC 3.6.1.28)
Where:
  ThTP = thiamine(1+) triphosphate
  THTPA:Mg2+ = complex of THTPA, Mg2+
PMID: 11827967
Leads to: step 4

Reaction 4: SLC25A19 transports ThDP from cytosol to mitochondrial matrix
Inputs: TPP [cytosol]
Outputs: TPP [mitochondrial matrix]
Catalyst: SLC25A19 [mitochondrial inner membrane], thiamine pyrophosphate transmembrane transporter activity
PMID: 18280798, 20583149

Participating genes (5): LOC486151, SLC19A2, SLC25A19, THTPA, TPK1

Pathway: Vitamin B1 (thiamin) metabolism
Reactome R-CFA-196819; GO: thiamine-containing compound metabolic process (GO:0042723)

Part of: Metabolism of water-soluble vitamins and cofactors

PMID: 3060175